EMBL GEMs Acidiphilium multivorum AIU301: Histidine metabolism
Organism: Acidiphilium multivorum AIU301
15 reactions and 16 genes.
The model file names no subsystems; reactions are grouped by the subsystem or pathway that their identifiers have in BiGG, VMH, KEGG or MetaCyc, so a group may be only a fragment of its pathway.

1. Phosphoribosylpyrophosphate synthetase (PRPPS), EC 2.7.6.1
   ATP + Alpha-D-Ribose 5-phosphate ⇌ AMP + H+ + 5-Phospho-alpha-D-ribose 1-diphosphate  (cytosol)
   Genes: WP_007422151.1 or WP_013640518.1

2. ATP phosphoribosyltransferase (ATPPRT), EC 2.4.2.17
   ATP + 5-Phospho-alpha-D-ribose 1-diphosphate → Diphosphate + 1-(5-Phosphoribosyl)-ATP  (cytosol)
   Genes: WP_007423640.1

3. Phosphoribosyl-ATP pyrophosphatase (PRATPP), EC 3.6.1.31
   H2O + 1-(5-Phosphoribosyl)-ATP → H+ + Diphosphate + 1-(5-Phosphoribosyl)-AMP  (cytosol)
   Genes: WP_011942227.1

4. Phosphoribosyl-AMP cyclohydrolase (PRAMPC), EC 3.5.4.19
   H2O + 1-(5-Phosphoribosyl)-AMP → 1-(5-Phosphoribosyl)-5-[(5-phosphoribosylamino)methylideneamino]imidazole-4-carboxamide  (cytosol)
   Genes: WP_007422206.1

5. 1-(5-phosphoribosyl)-5-[(5-phosphoribosylamino)methylideneamino)imidazole-4-carboxamide isomerase (PRMICI), EC 5.3.1.16
   1-(5-Phosphoribosyl)-5-[(5-phosphoribosylamino)methylideneamino]imidazole-4-carboxamide ⇌ 5-[(5-phospho-1-deoxyribulos-1-ylamino)methylideneamino]-1-(5-phosphoribosyl)imidazole-4-carboxamide  (cytosol)
   Genes: WP_007423217.1

6. Imidazole-glycerol-3-phosphate synthase (IG3PS), EC 4.1.3.-
   L-Glutamine + 5-[(5-phospho-1-deoxyribulos-1-ylamino)methylideneamino]-1-(5-phosphoribosyl)imidazole-4-carboxamide → 5-Amino-1-(5-Phospho-D-ribosyl)imidazole-4-carboxamide + D-erythro-1-(Imidazol-4-yl)glycerol 3-phosphate + L-Glutamate + H+  (cytosol)
   Genes: WP_013640000.1 or WP_013640001.1 or (WP_013640000.1 and WP_013640001.1)

7. Imidazoleglycerol-phosphate dehydratase (IGPDH), EC 4.2.1.19
   D-erythro-1-(Imidazol-4-yl)glycerol 3-phosphate → H2O + 3-(Imidazol-4-yl)-2-oxopropyl phosphate  (cytosol)
   Genes: WP_011942223.1

8. Histidinol-phosphate transaminase (HSTPT), EC 2.6.1.9
   L-Glutamate + 3-(Imidazol-4-yl)-2-oxopropyl phosphate → 2-Oxoglutarate + L-Histidinol phosphate  (cytosol)
   Genes: WP_013639466.1

9. Histidinol-phosphatase (HISTP), EC 3.1.3.15
   H2O + L-Histidinol phosphate → L-Histidinol + Phosphate  (cytosol)
   Genes: WP_011942223.1

10. Histidinol dehydrogenase (HISTD), EC 1.1.1.23
   H2O + L-Histidinol + 2 NAD+ → 3 H+ + L-Histidine + 2 NADH  (cytosol)
   Genes: WP_013640960.1

11. Histidase r (HISDr), EC 4.3.1.3
   L-Histidine → Ammonium + Urocanate  (cytosol)
   Genes: WP_041664823.1

12. Urocanase (URCN), EC 4.2.1.49
   H2O + Urocanate → 4-Imidazolone-5-propanoate  (cytosol)
   Genes: WP_041664825.1

13. Imidazolonepropionase (IZPN), EC 3.5.2.7
   H2O + 4-Imidazolone-5-propanoate → H+ + N-Formimidoyl-L-glutamate  (cytosol)
   Genes: WP_013640185.1

14. FORGLUIH, EC 3.5.3.13
   2 H+ + H2O + N-Formimidoyl-L-glutamate → Ammonia + N-Formyl-L-glutamate  (cytosol)
   Genes: WP_013640184.1

15. N-Formyl-L-glutamate amidohydrolase (NFORGLUAH), EC 3.5.1.68
   H2O + N-Formyl-L-glutamate → Formate + L-Glutamate + 2 H+  (cytosol)
   Genes: WP_013640187.1